One subsystem of EMBL GEMs Sporanaerobacter acetigenes DSM 13106, a genome-scale metabolic model of Sporanaerobacter acetigenes DSM 13106: 3 reactions and 1 gene.
The model file names no subsystems; reactions are grouped by the subsystem or pathway that their identifiers have in BiGG, VMH, KEGG or MetaCyc, so a group may be only a fragment of its pathway.

reaction | equation | compartment | EC | gene rule | PMID
Fatty acid  CoA ligase  hexadecanoate | ATP + CoA + Hexadecanoate (n-C16:0) -> AMP + Palmitoyl-CoA (n-C16:0CoA) + Diphosphate | cytosol | 6.2.1.3 | WP_072745495.1 | -
Fatty acid  CoA ligase  hexadecenoate | ATP + CoA + Hexadecenoate (n-C16:1) -> AMP + Hexadecenoyl-CoA (n-C16:1CoA) + Diphosphate | cytosol | - | WP_072745495.1 | -
Fatty acid  CoA ligase  octadecenoate | ATP + CoA + Octadecenoate (n-C18:1) -> AMP + Octadecenoyl-CoA (n-C18:1CoA) + Diphosphate | cytosol | - | WP_072745495.1 | -

Subsystem: Fatty acid activation